One subsystem of Dekkera_bruxellensis (Yeast-Species-GEMs, originalModels), a genome-scale metabolic model of Brettanomyces bruxellensis: 64 reactions and 56 genes.

1. 3-methyl-2-oxobutanoate decarboxylase, EC 4.1.1.-, 4.1.1.1, 4.1.1.43, 4.1.1.74
   3-methyl-2-oxobutanoate + H+ -> CO2 + isobutyraldehyde  (cytoplasm)
   Genes: PDC6 or PDC1 or PDC5

2. aldehyde dehydrogenase (isobutyl alcohol, NAD), EC 1.1.1.-, 1.1.1.1, 1.1.1.284
   H+ + isobutyraldehyde + NADH -> isobutanol + NAD  (cytoplasm)
   Genes: ADH5 or SFA1 or ADH1

3. aldehyde dehydrogenase (isobutyl alcohol, NADP), EC 1.1.1.2
   H+ + isobutyraldehyde + NADPH -> isobutanol + NADP(+)  (cytoplasm)
   Genes: ADH7 or ADH6

4. aldehyde dehydrogenase (acetaldehyde, NADP), EC 1.2.1.4
   acetaldehyde + H2O + NADP(+) -> acetate + 2 H+ + NADPH  (cytoplasm)
   Genes: ALD6

5. acetyl-CoA synthetase, EC 6.2.1.1
   acetate + ATP + CoA -> acetyl-CoA + AMP + diphosphate  (cytoplasm)
   Genes: ACS1 or ACS2

6. aldehyde dehydrogenase (indole-3-acetaldehyde, NADP), EC 1.2.1.4
   H2O + indol-3-ylacetaldehyde + NADP(+) -> 2 H+ + indole-3-acetate + NADPH  (cytoplasm)
   Genes: ALD6

7. 3-methyl-2-oxopentanoate decarboxylase, EC 4.1.1.-, 4.1.1.1, 4.1.1.43, 4.1.1.74
   (S)-3-methyl-2-oxopentanoate + H+ -> 2-methylbutanal + CO2  (cytoplasm)
   Genes: THI3 or PDC6 or PDC1 or PDC5

8. aldehyde dehydrogenase (2-methylbutanol, NAD), EC 1.1.1.-, 1.1.1.1, 1.1.1.284
   2-methylbutanal + H+ + NADH -> 2-methylbutanol + NAD  (cytoplasm)
   Genes: ADH5 or SFA1 or ADH1

9. aldehyde dehydrogenase (2-methylbutanol, NADP), EC 1.1.1.-, 1.1.1.2
   2-methylbutanal + H+ + NADPH -> 2-methylbutanol + NADP(+)  (cytoplasm)
   Genes: ADH7 or YPR1 or ADH6

10. 4-methyl-2-oxopentanoate decarboxylase, EC 4.1.1.-
   4-methyl-2-oxopentanoate + H+ -> 3-methylbutanal + CO2  (cytoplasm)
   Genes: THI3

11. aldehyde dehydrogenase (isoamyl alcohol, NAD), EC 1.1.1.-, 1.1.1.1, 1.1.1.284
   3-methylbutanal + H+ + NADH -> isoamylol + NAD  (cytoplasm)
   Genes: ADH5 or SFA1 or ADH1

12. aldehyde dehydrogenase (isoamyl alcohol, NADP), EC 1.1.1.2
   3-methylbutanal + H+ + NADPH -> isoamylol + NADP(+)  (cytoplasm)
   Genes: ADH7 or ADH6

13. acetyl-CoA synthetase nuclear, EC 6.2.1.1
   acetate + ATP + CoA -> acetyl-CoA + AMP + diphosphate  (nucleus)
   Genes: ACS2

14. mitochondrial alcohol dehydrogenase, EC 1.1.1.1
   acetaldehyde + H+ + NADH -> ethanol + NAD  (mitochondrion)
   Genes: ADH3

15. aldehyde dehydrogenase (2-methylbutanol, NAD), EC 1.1.1.1
   2-methylbutanal + H+ + NADH -> 2-methylbutanol + NAD  (mitochondrion)
   Genes: ADH3

16. aldehyde dehydrogenase (2-phenylethanol, NAD), EC 1.1.1.-, 1.1.1.1, 1.1.1.284
   H+ + NADH + phenylacetaldehyde -> 2-phenylethanol + NAD  (cytoplasm)
   Genes: ADH5 or SFA1 or ADH1

17. aldehyde dehydrogenase (2-phenylethanol, NAD), EC 1.1.1.1
   H+ + NADH + phenylacetaldehyde -> 2-phenylethanol + NAD  (mitochondrion)
   Genes: ADH3

18. aldehyde dehydrogenase (2-phenylethanol, NADP), EC 1.1.1.2
   H+ + NADPH + phenylacetaldehyde -> 2-phenylethanol + NADP(+)  (cytoplasm)
   Genes: ADH7 or ADH6

19. aldehyde dehydrogenase (3-aminopropanal, NAD), EC 1.2.1.3
   3-aminopropanal + H2O + NAD -> beta-alanine + 2 H+ + NADH  (cytoplasm)
   Genes: HFD1 or ALD3 or ALD2

20. aldehyde dehydrogenase (acetylaldehyde, NAD), EC 1.2.1.5
   acetaldehyde + H2O + NAD -> acetate + 2 H+ + NADH  (mitochondrion)
   Genes: ALD4

21. acetyl-CoA synthetase, EC 6.2.1.1
   acetate + ATP + CoA -> acetyl-CoA + AMP + diphosphate  (mitochondrion)
   Genes: ACS1

22. aldehyde dehydrogenase (acetylaldehyde, NADP), EC 1.2.1.5
   acetaldehyde + H2O + NADP(+) -> acetate + 2 H+ + NADPH  (mitochondrion)
   Genes: ALD5 or ALD4

23. aldehyde dehydrogenase (indole-3-acetaldehyde, NAD), EC 1.2.1.5
   H2O + indol-3-ylacetaldehyde + NAD -> 2 H+ + indole-3-acetate + NADH  (mitochondrion)
   Genes: ALD4

24. aldehyde dehydrogenase (indole-3-acetaldehyde, NADP), EC 1.2.1.5
   H2O + indol-3-ylacetaldehyde + NADP(+) -> 2 H+ + indole-3-acetate + NADPH  (mitochondrion)
   Genes: ALD5 or ALD4

25. aldehyde dehydrogenase (isoamyl alcohol, NAD), EC 1.1.1.1
   3-methylbutanal + H+ + NADH -> isoamylol + NAD  (mitochondrion)
   Genes: ADH3

26. aldehyde dehydrogenase (isobutyl alcohol, NAD), EC 1.1.1.1
   H+ + isobutyraldehyde + NADH -> isobutanol + NAD  (mitochondrion)
   Genes: ADH3

27. aldehyde dehydrogenase (phenylacetaldehyde, NAD), EC 1.2.1.3
   H2O + NAD + phenylacetaldehyde -> 2 H+ + NADH + phenylacetic acid  (cytoplasm)
   Genes: ALD3 or ALD2

28. aldehyde dehydrogenase (tryptophol, NAD), EC 1.1.1.1
   H+ + indol-3-ylacetaldehyde + NADH -> NAD + tryptophol  (mitochondrion)
   Genes: ADH3

29. Aminobutyraldehyde dehydrogenase, EC 1.2.1.5
   4-aminobutanal + H2O + NAD -> gamma-aminobutyrate + 2 H+ + NADH  (mitochondrion)
   Genes: ALD4

30. D-fructose 1-phosphate D-glyceraldehyde-3-phosphate-lyase, EC 4.1.2.13
   D-fructose 1-phosphate <-> D-glyceraldehyde + dihydroxyacetone phosphate  (cytoplasm)
   Genes: FBA1

31. fructose-bisphosphate aldolase, EC 4.1.2.13
   D-fructose 1,6-bisphosphate <-> dihydroxyacetone phosphate + glyceraldehyde 3-phosphate  (cytoplasm)
   Genes: FBA1

32. sedoheptulose 1,7-bisphosphate D-glyceraldehyde-3-phosphate-lyase, EC 4.1.2.13
   sedoheptulose 1,7-bisphosphate <-> D-erythrose 4-phosphate + dihydroxyacetone phosphate  (cytoplasm)
   Genes: FBA1

33. triose-phosphate isomerase, EC 5.3.1.1
   dihydroxyacetone phosphate <-> glyceraldehyde 3-phosphate  (cytoplasm)
   Genes: TPI1

34. glyceraldehyde-3-phosphate dehydrogenase, EC 1.2.1.12
   glyceraldehyde 3-phosphate + NAD + phosphate <-> 1,3-bisphospho-D-glycerate + H+ + NADH  (cytoplasm)
   Genes: TDH3 or TDH1 or TDH2

35. diphosphoglyceromutase, EC 5.4.2.11
   1,3-bisphospho-D-glycerate <-> 2,3-bisphospho-D-glyceric acid + H+  (cytoplasm)
   Genes: GPM1

36. phosphoglycerate kinase, EC 2.7.2.3
   1,3-bisphospho-D-glycerate + ADP <-> 3-phosphonato-D-glycerate(3-) + ATP  (cytoplasm)
   Genes: PGK1

37. phosphoglycerate mutase, EC 5.4.2.11
   3-phosphonato-D-glycerate(3-) <-> 2-phospho-D-glyceric acid  (cytoplasm)
   Genes: YOR283W or GPM1

38. enolase, EC 4.2.1.11
   2-phospho-D-glyceric acid <-> H2O + phosphoenolpyruvate  (cytoplasm)
   Genes: ERR2 or ENO1 or ENO2 or ERR3 or ERR1

39. pyruvate kinase, EC 2.7.1.40
   ADP + H+ + phosphoenolpyruvate -> ATP + pyruvate  (cytoplasm)
   Genes: CDC19 or PYK2

40. pyruvate decarboxylase, EC 4.1.1.-, 4.1.1.1, 4.1.1.43, 4.1.1.74
   H+ + pyruvate -> acetaldehyde + CO2  (cytoplasm)
   Genes: PDC6 or PDC1 or PDC5

41. acetaldehyde condensation, EC 4.1.1.-, 4.1.1.1, 4.1.1.43, 4.1.1.74
   2 acetaldehyde -> (R)-acetoin  (cytoplasm)
   Genes: PDC6 or PDC1 or PDC5

42. pyruvate decarboxylase (acetoin-forming), EC 4.1.1.-, 4.1.1.1, 4.1.1.43, 4.1.1.74
   acetaldehyde + H+ + pyruvate -> (R)-acetoin + CO2  (cytoplasm)
   Genes: PDC6 or PDC1 or PDC5

43. alcohol dehydrogenase, (acetaldehyde to ethanol), EC 1.1.1.1
   acetaldehyde + H+ + NADH -> ethanol + NAD  (cytoplasm)
   Genes: ADH5 or ADH1

44. alcohol dehydrogenase (ethanol to acetaldehyde), EC 1.1.1.1
   ethanol + NAD -> acetaldehyde + H+ + NADH  (cytoplasm)
   Genes: ADH2

45. acetaldehyde dehydrogenase, EC 1.2.1.3
   acetaldehyde + H2O + NAD -> acetate + H+ + NADH  (cytoplasm)
   Genes: HFD1 or ALD2 or ALD5 or ALD4

46. formaldehyde dehydrogenase, EC 1.1.1.-, 1.1.1.1, 1.1.1.284
   formaldehyde + glutathione + NAD -> H+ + NADH + S-formylglutathione  (cytoplasm)
   Genes: SFA1

47. hexokinase (D-fructose:ATP), EC 2.7.1.1
   ATP + D-fructose -> ADP + D-fructose 6-phosphate + H+  (cytoplasm)
   Genes: YLR446W or HXK1 or HXK2

48. glucose-6-phosphate isomerase, EC 5.3.1.9
   D-glucose 6-phosphate <-> D-fructose 6-phosphate  (cytoplasm)
   Genes: PGI1

49. phosphofructokinase, EC 2.7.1.11
   ATP + D-fructose 6-phosphate -> ADP + D-fructose 1,6-bisphosphate + H+  (cytoplasm)
   Genes: PFK2 or (PFK1 and PFK2)

50. fructose-bisphosphatase, EC 3.1.3.11
   D-fructose 1,6-bisphosphate + H2O -> D-fructose 6-phosphate + phosphate  (cytoplasm)
   Genes: FBP1

51. hexokinase (D-glucose:ATP), EC 2.7.1.1, 2.7.1.2
   ATP + D-glucose -> ADP + D-glucose 6-phosphate + H+  (cytoplasm)
   Genes: YLR446W or GLK1 or HXK1 or HXK2

52. phosphoglucomutase, EC 5.4.2.2
   D-glucose 6-phosphate <-> D-glucose 1-phosphate  (cytoplasm)
   Genes: PGM2 or PGM1

53. hexokinase (D-mannose:ATP), EC 2.7.1.1
   ATP + D-mannose -> ADP + D-mannose 6-phosphate + H+  (cytoplasm)
   Genes: YLR446W or HXK1 or HXK2

54. indole-3-pyruvate decarboxylase, EC 4.1.1.-, 4.1.1.1, 4.1.1.43, 4.1.1.74
   H+ + indole-3-pyruvate -> CO2 + indol-3-ylacetaldehyde  (cytoplasm)
   Genes: PDC6 or PDC1 or PDC5

55. aldehyde dehydrogenase (tryptophol, NAD), EC 1.1.1.-, 1.1.1.1, 1.1.1.284
   H+ + indol-3-ylacetaldehyde + NADH -> NAD + tryptophol  (cytoplasm)
   Genes: ADH5 or SFA1 or ADH1

56. phosphoenolpyruvate carboxykinase, EC 4.1.1.49
   ATP + oxaloacetate -> ADP + CO2 + phosphoenolpyruvate  (cytoplasm)
   Genes: PCK1

57. phosphopentomutase, EC 5.4.2.2, 5.4.2.7
   alpha-D-ribose 1-phosphate(2-) <-> ribose-5-phosphate  (cytoplasm)
   Genes: PGM1 or PGM2 or PRM15

58. pyruvate dehydrogenase, EC 1.2.4.1, 1.8.1.4, 2.3.1.12
   CoA + NAD + pyruvate -> acetyl-CoA + CO2 + NADH  (mitochondrion)
   Genes: PDB1 and PDA1 and LPD1 and PDX1 and LAT1

59. UDPglucose 4-epimerase, EC 5.1.3.2, 5.1.3.3
   UDP-D-glucose <-> UDP-D-galactose  (cytoplasm)
   Genes: GAL10

60. glycine-cleavage complex (lipoamide), EC 1.2.4.2, 1.4.4.2, 1.8.1.4, 2.1.2.10, 2.3.1.61
   dihydrolipoamide + NAD -> H+ + lipoamide + NADH  (mitochondrion)
   Genes: KGD2 and LPD1 and KGD1

61. oxoglutarate dehydrogenase (lipoamide), EC 1.2.4.2, 1.8.1.4, 2.3.1.61
   2-oxoglutarate + H+ + lipoamide -> CO2 + S(8)-succinyldihydrolipoamide  (mitochondrion)
   Genes: KGD2 and LPD1 and KGD1

62. oxoglutarate dehydrogenase (dihydrolipoamide S-succinyltransferase), EC 1.2.4.2, 1.8.1.4, 2.3.1.61
   CoA + S(8)-succinyldihydrolipoamide -> dihydrolipoamide + succinyl-CoA  (mitochondrion)
   Genes: KGD2 and LPD1 and KGD1

63. phosphofructokinase (s7p), EC 2.7.1.11
   ATP + sedoheptulose 7-phosphate -> ADP + H+ + sedoheptulose 1,7-bisphosphate  (cytoplasm)
   Genes: PFK2 or (PFK1 and PFK2)

64. sedoheptulose bisphosphatase, EC 3.1.3.37
   sedoheptulose 1,7-bisphosphate -> phosphate + sedoheptulose 7-phosphate  (cytoplasm)
   Genes: SHB17

Subsystem: Glycolysis